Organism: Megamonas hypermegale. Proteins placed by automatic annotation (unreviewed entries).

Other members. Genes: sacA (SAMEA4364220_00802, A0A239TJD4), scrB (SAMEA4364220_02151, A0A239U626)

Pathway: sucrose metabolism (glycan biosynthesis) in Megamonas hypermegale.
